# Glutathione metabolism - Rosistilla ulvae
KEGG pathway ruv00480
Organism: Rosistilla ulvae (Prokaryotes > Bacteria > Planctomycetota > Rosistilla)
The steps and any description are KEGG's general ones. This genome's genes are matched to them by orthology.
Class: Metabolism > Metabolism of other amino acids

Reactions:
  L-Glutamate => gamma-L-Glutamyl-L-cysteine. ATP + L-Glutamate + L-Cysteine <=> ADP + Orthophosphate + gamma-L-Glutamyl-L-cysteine (R00894, EC 6.3.2.2). Catalysed by glutamate---cysteine ligase / carboxylate-amine ligase: ybdK_1 (EC9_44430), ybdK_2 (EC9_49620), ybdK_3 (EC9_49760).
  5-Oxoproline => L-Glutamate. ATP + 5-Oxoproline + 2 H2O <=> ADP + Orthophosphate + L-Glutamate (R00251, EC 3.5.2.9). Catalysed by 5-oxoprolinase (ATP-hydrolysing): apc3 (EC9_52730).
  Glutathione => Glutathione disulfide. Hydrogen peroxide + 2 Glutathione <=> Glutathione disulfide + 2 H2O (R00274, EC 1.11.1.9). Catalysed by glutathione peroxidase: gpx1 (EC9_20680).
  Glutathione => Cys-Gly + L-Glutamate. Glutathione + H2O <=> Cys-Gly + L-Glutamate (R00494, EC 3.4.19.13). Catalysed by gamma-glutamyltranspeptidase / glutathione hydrolase: ggt (EC9_10690).
  Cys-Gly => Glycine + L-Cysteine. Cys-Gly + H2O <=> L-Cysteine + Glycine (R00899, EC 3.4.11.1). Catalysed by leucyl aminopeptidase: pepA (EC9_50420).
  Glutathione + L-Amino acid => (5-L-Glutamyl)-L-amino acid + Cys-Gly. Glutathione + L-Amino acid <=> Cys-Gly + (5-L-Glutamyl)-L-amino acid (R01262, EC 2.3.2.2). Catalysed by gamma-glutamyltranspeptidase / glutathione hydrolase: ggt.
  R-S-Glutathione => R-S-Cysteinylglycine + L-Glutamate. R-S-Glutathione + H2O <=> R-S-Cysteinylglycine + L-Glutamate (R03916, EC 2.3.2.2). Catalysed by gamma-glutamyltranspeptidase / glutathione hydrolase: ggt.
  R-S-Cysteinylglycine => S-Substituted L-cysteine + Glycine. R-S-Cysteinylglycine + H2O <=> S-Substituted L-cysteine + Glycine (R04951, EC 3.4.11.1). Catalysed by leucyl aminopeptidase: pepA.
  NADP+ => NADPH. Isocitrate + NADP+ <=> 2-Oxoglutarate + CO2 + NADPH + H+ (R00267, EC 1.1.1.42). Catalysed by isocitrate dehydrogenase: icd (EC9_13110).
  NADP+ => NADPH. 6-Phospho-D-gluconate + NADP+ <=> D-Ribulose 5-phosphate + CO2 + NADPH + H+ (R01528, EC 1.1.1.44). Catalysed by 6-phosphogluconate dehydrogenase: gndA (EC9_27360).
  NADP+ => NADPH. beta-D-Glucose 6-phosphate + NADP+ <=> D-Glucono-1,5-lactone 6-phosphate + NADPH + H+ (R02736, EC 1.1.1.363, 1.1.1.49). Catalysed by glucose-6-phosphate 1-dehydrogenase: zwf (EC9_22210).
